XMP biosynthesis via de novo pathway in Streptomyces mimosae

Class: Purine metabolism. Proteins placed by automatic annotation (unreviewed entries).

Sub-pathway: XMP from IMP
Step 1 of 1: IMP dehydrogenase (EC 1.1.1.205). Genes: guaB (FH607_010195, A0A5N6AGQ8)
  IMP + NAD(+) + H2O = XMP + NADH + H(+) [RHEA:11708]
